RNA processing > pre-mRNA splicing > spliceosome-associated non-snRNP MOS4-associated complex (MAC) > associated components > component Bud13
Lonicera japonica, MapMan bin assignment (PLAZA 5.0)

Identifier: 16.2.5.2.10
Parent bin: RNA processing > pre-mRNA splicing > spliceosome-associated non-snRNP MOS4-associated complex (MAC) > associated components

Genes assigned to this bin (2):
- Lj6C290G5
- Lj2C247T7
